Tyrosine metabolism - Amycolatopsis albispora
KEGG pathway aab00350
Organism: Amycolatopsis albispora (Prokaryotes > Bacteria > Actinomycetota > Amycolatopsis)
The steps and any description are KEGG's general ones. This genome's genes are matched to them by orthology.
Class: Metabolism > Amino acid metabolism

[Tyrosine degradation, tyrosine => homogentisate (module M00044, partly present)]
1) L-Tyrosine <=> 3-(4-Hydroxyphenyl)pyruvate. L-Tyrosine + 2-Oxoglutarate <=> 3-(4-Hydroxyphenyl)pyruvate + L-Glutamate (R00734, EC 2.6.1.1, 2.6.1.9). Catalysed by aspartate aminotransferase: A4R43_08220, A4R43_33540; histidinol-phosphate aminotransferase: A4R43_17450, A4R43_27870, A4R43_41555.
2) 3-(4-Hydroxyphenyl)pyruvate => Homogentisate. 3-(4-Hydroxyphenyl)pyruvate + Oxygen <=> Homogentisate + CO2 (R02521, EC 1.13.11.27). Catalysed by 4-hydroxyphenylpyruvate dioxygenase: A4R43_23700.
3) Homogentisate => 4-Maleylacetoacetate. Homogentisate + Oxygen <=> 4-Maleylacetoacetate (R02519, EC 1.13.11.5). Catalysed by homogentisate 1,2-dioxygenase: A4R43_28550.
4) 4-Maleylacetoacetate => 4-Fumarylacetoacetate. Reaction R03181. No gene is listed for this step.
5) 4-Fumarylacetoacetate => Acetoacetate + Fumarate. Acetoacetate + Fumarate <=> 4-Fumarylacetoacetate + H2O (R01364, EC 3.7.1.2). Catalysed by fumarylacetoacetase: A4R43_07390, A4R43_13090.

[Further reactions]
2-Hydroxy-5-carboxymethylmuconate semialdehyde <=> 5-Carboxymethyl-2-hydroxymuconate. 2-Hydroxy-5-carboxymethylmuconate semialdehyde + NAD+ + H2O <=> 5-Carboxymethyl-2-hydroxymuconate + NADH + H+ (R04418, EC 1.2.1.60). Catalysed by 5-carboxymethyl-2-hydroxymuconic-semialdehyde dehydrogenase: A4R43_13545.
Tyramine => 4-Hydroxyphenylacetaldehyde. Tyramine + H2O + Oxygen <=> 4-Hydroxyphenylacetaldehyde + Ammonia + Hydrogen peroxide (R02382, EC 1.4.3.21). Catalysed by primary-amine oxidase: A4R43_13430, A4R43_15500.
L-Tyrosine => 3,4-Dihydroxy-L-phenylalanine. L-Tyrosine + Hydrogen peroxide <=> 3,4-Dihydroxy-L-phenylalanine + H2O (R12611, EC 1.11.2.6). Catalysed by L-tyrosine peroxygenase: A4R43_02250.
2,4-Dihydroxyhept-2-enedioate => Succinate semialdehyde. Succinate semialdehyde + Pyruvate <=> 2,4-Dihydroxyhept-2-enedioate (R01647, EC 4.1.2.52). Catalysed by 4-hydroxy-2-oxoheptanedioate aldolase: A4R43_04035, A4R43_05710.
Succinate semialdehyde => Succinate. Succinate semialdehyde + NAD+ + H2O <=> Succinate + NADH + H+ (R00713, EC 1.2.1.16). Catalysed by succinate-semialdehyde dehydrogenase / glutarate-semialdehyde dehydrogenase: A4R43_02080, gabD2 (A4R43_07670), gabD2 (A4R43_16260), A4R43_22805.
Succinate semialdehyde => Succinate. Succinate semialdehyde + NADP+ + H2O <=> Succinate + NADPH + H+ (R00714, EC 1.2.1.16, 1.2.1.79). Catalysed by succinate-semialdehyde dehydrogenase / glutarate-semialdehyde dehydrogenase: A4R43_02080, gabD2, A4R43_22805.
Dopamine => 3,4-Dihydroxyphenylacetaldehyde. Dopamine + H2O + Oxygen <=> 3,4-Dihydroxyphenylacetaldehyde + Ammonia + Hydrogen peroxide (R04300, EC 1.4.3.21). Catalysed by primary-amine oxidase: A4R43_13430, A4R43_15500.
3,4-Dihydroxyphenylethyleneglycol <=> 3,4-Dihydroxymandelaldehyde. 3,4-Dihydroxyphenylethyleneglycol + NAD+ <=> 3,4-Dihydroxymandelaldehyde + NADH + H+ (R04880, EC 1.1.1.1). Catalysed by alcohol dehydrogenase, propanol-preferring: A4R43_25370.
